Cellular respiration > oxidative phosphorylation > cytochrome c
Lactuca sativa, MapMan bin assignment (PLAZA 5.0)

Identifier: 2.4.4
Parent bin: Cellular respiration > oxidative phosphorylation
Child terms with annotated genes: Cellular respiration > oxidative phosphorylation > cytochrome c > cytochrome c protein (2); Cellular respiration > oxidative phosphorylation > cytochrome c > CCM cytochrome c maturation system (system I) (17)

Cellular respiration > oxidative phosphorylation > cytochrome c > cytochrome c protein (2):
- Lsat_1_v5_gn_4_135380
- Lsat_1_v5_gn_9_121260

Cellular respiration > oxidative phosphorylation > cytochrome c > CCM cytochrome c maturation system (system I) (17):
Lsat_1_v5_gn_1_67041, Lsat_1_v5_gn_4_103261, Lsat_1_v5_gn_4_139080, Lsat_1_v5_gn_4_20401, Lsat_1_v5_gn_4_3660, Lsat_1_v5_gn_5_16100, Lsat_1_v5_gn_5_16140, Lsat_1_v5_gn_5_17681, Lsat_1_v5_gn_6_37840, Lsat_1_v5_gn_7_100841, Lsat_1_v5_gn_7_67781, Lsat_1_v5_gn_7_96601, Lsat_1_v5_gn_7_99780, Lsat_1_v5_gn_7_99841, Lsat_1_v5_gn_7_99901, Lsat_1_v5_gn_8_111800, Lsat_1_v5_gn_8_74980
